Riboflavin biosynthesis in Xylanimonas protaetiae

Class: Cofactor biosynthesis. Proteins placed by automatic annotation (unreviewed entries).

Sub-pathway: 2-hydroxy-3-oxobutyl phosphate from D-ribulose 5-phosphate
Step 1 of 1: 3,4-dihydroxy-2-butanone-4-phosphate synthase (EC 4.1.99.12); GTP cyclohydrolase II (EC 3.5.4.25). Genes: ribA (ET471_14355, A0A4P6F548)
  D-ribulose 5-phosphate = (2S)-2-hydroxy-3-oxobutyl phosphate + formate + H(+) [RHEA:18457]
  GTP + 4 H2O = 2,5-diamino-6-hydroxy-4-(5-phosphoribosylamino)-pyrimidine + formate + 2 phosphate + 3 H(+) [RHEA:23704]

Sub-pathway: 5-amino-6-(D-ribitylamino)uracil from GTP
Step 2 of 4: diaminohydroxyphosphoribosylaminopyrimidine deaminase (EC 3.5.4.26); 5-amino-6-(5-phosphoribosylamino)uracil reductase (EC 1.1.1.193). Genes: ribD (ET471_14365, A0A4P6F787)
  2,5-diamino-6-hydroxy-4-(5-phosphoribosylamino)-pyrimidine + H2O + H(+) = 5-amino-6-(5-phospho-D-ribosylamino)uracil + NH4(+) [RHEA:21868]
  5-amino-6-(5-phospho-D-ribitylamino)uracil + NADP(+) = 5-amino-6-(5-phospho-D-ribosylamino)uracil + NADPH + H(+) [RHEA:17845]

Sub-pathway: riboflavin from 2-hydroxy-3-oxobutyl phosphate and 5-amino-6-(D-ribitylamino)uracil
Step 1 of 2: 6,7-dimethyl-8-ribityllumazine synthase (EC 2.5.1.78). Genes: ribH (ET471_14350, A0A4P6F9W0)
  (2S)-2-hydroxy-3-oxobutyl phosphate + 5-amino-6-(D-ribitylamino)uracil = 6,7-dimethyl-8-(1-D-ribityl)lumazine + phosphate + 2 H2O + H(+) [RHEA:26152]
